One subsystem of 319707.12 (emmamglass/ProbioticsAndWomensHealth), a genome-scale metabolic model of Mycolicibacterium aubagnense: 12 reactions and 25 genes.
The model file names no subsystems; reactions are grouped by the subsystem or pathway that their identifiers have in BiGG, VMH, KEGG or MetaCyc, so a group may be only a fragment of its pathway.
Gene identifiers with a prefix, such as myv:G155_22790, appear to be sequence matches in KEGG and can belong to other species.

reaction | equation | compartment | EC | gene rule | PMID
Fumarate Hydratase | L-Malate <-> Fumarate + H2O | cytosol | 4.2.1.2 | myv:G155_22790 or ccv:CCV52592_0433 | -
Complex_II | Q + Succinate <-> QH2 + Fumarate | cytosol | 1.3.5.1 | mdx:BTO20_21755 or msm:MSMEG_1670 or mgo:AFA91_30600 or caba:SBC2_75270 or mft:XA26_03510 or mvq:MYVA_1346 or psuu:Psuf_058730 or msao:MYCSP_20655 | -
Pyruvic Carboxylase | ATP + Pyruvate + H2CO3 -> Oxaloacetate + ADP + Phosphate + H+ | cytosol | 6.4.1.1 | mdx:BTO20_23285 or mft:XA26_23890 | -
Citrate Synthase | H2O + Acetyl-CoA + Oxaloacetate -> CoA + H+ + Citrate | cytosol | 2.3.3.1, 2.3.3.16, 2.3.3.3 | mdx:BTO20_29670 or req:REQ_09880 or mft:XA26_40860 | -
Aconitate Hydratase | Citrate <-> H2O + cis-Aconitate | cytosol | 4.2.1.3, 4.2.1.4 | mmin:MMIN_38390 or hyf:DTO96_101282 | -
Aconitate Hydratase, Cytoplasmic, Putative / Citrate Hydro-Lyase/Aconitase, Putative | cis-Aconitate + H2O <-> Isocitrate | cytosol | 4.2.1.3 | mmin:MMIN_38390 or hyf:DTO96_101282 | -
Isocitrate:Nadp+ Oxidoreductase | NADP + Isocitrate <-> NADPH + H+ + Oxalosuccinate | cytosol | 1.1.1.42 | myn:MyAD_07715 | -
IDH (ambiguous) | Oxalosuccinate + H+ -> CO2 + 2-Oxoglutarate | cytosol | 1.1.1.42, 4.1.1.- | myn:MyAD_07715 | -
2-Oxoglutarate Dehydrogenase E1 Component, Putative / Oxoglutarate Decarboxylase, Putative / Alpha-Ketoglutaric Dehydrogenase, Putative | 2-Oxoglutarate + TPP + H+ -> 3-Carboxy-1-hydroxypropyl-ThPP + CO2 | cytosol | 1.2.4.2 | bsd:BLASA_3982 | -
2-oxoglutarate dehydrogenase E1 component, putative / oxoglutarate decarboxylase, putative / alpha-ketoglutaric dehydrogenase, putative | 3-Carboxy-1-hydroxypropyl-ThPP + Enzyme N6-(lipoyl)lysine <-> TPP + S-Succinyldihydrolipoamide-E | cytosol | 1.2.4.2 | bsd:BLASA_3982 | -
2-oxoacid dehydrogenase family protein | Dihydrolipoamide-E + Succinyl-CoA <-> S-Succinyldihydrolipoamide-E + CoA | cytosol | 2.3.1.61 | vba:IMCC26134_03365 or mdx:BTO20_21770 or msa:Mycsm_03919 or msa:Mycsm_05228 | -
Succinate Thiokinase | ATP + CoA + Succinate <-> ADP + Phosphate + Succinyl-CoA | cytosol | 6.2.1.5 | msm:MSMEG_5524 or myv:G155_24510 | -

Subsystem: Citrate cycle (TCA cycle)